One subsystem of Gut microbiome atlas model msp_0511, a genome-scale metabolic model of unclassified Muribaculaceae (metagenomic species pangenome msp_0511): 14 reactions.
The model file names no subsystems; reactions are grouped by the subsystem or pathway that their identifiers have in BiGG, VMH, KEGG or MetaCyc, so a group may be only a fragment of its pathway.

reaction | equation | compartment | EC | gene rule | PMID
L-Serine hydro-lyase (adding indoleglycerol-phosphate) | L-Serine + indol → H2O + L-Tryptophan | cytosol | 4.2.1.20 | - | -
L-Arogenate hydro-lyase (decarboxylating) | H+ + Pretyrosine → H2O + CO2 + L-Phenylalanine | cytosol | 4.2.1.51, 4.2.1.91 | - | -
L-Aspartate:2-oxoglutarate aminotransferase | Oxaloacetate + Pretyrosine ⇌ L-Aspartate + Prephenate | cytosol | 2.6.1.57, 2.6.1.78 | - | -
Prephenate hydro-lyase (decarboxylating) | H+ + Prephenate → H2O + CO2 + Phenylpyruvate | cytosol | 4.2.1.51, 4.2.1.91 | - | -
Prephenate:NAD+ oxidoreductase(decarboxylating) | NAD + Prephenate → NADH + CO2 + p-hydroxyphenylpyruvate | cytosol | 1.3.1.12, 1.3.1.43, 1.3.1.52 | - | -
Phosphoenolpyruvate:D-erythrose-4-phosphate | H2O + Phosphoenolpyruvate + D-Erythrose4-phosphate → Phosphate + H+ + DAHP | cytosol | 2.5.1.54, 4.1.2.15 | - | -
2-Dehydro-3-deoxy-D-arabino-heptonate 7-phosphate phosphate-lyase | DAHP → Phosphate + H+ + 5-Dehydroquinate | cytosol | 4.2.3.4, 4.6.1.3 | - | -
3-Dehydroquinate hydro-lyase | 5-Dehydroquinate → H2O + 3-Dehydroshikimate | cytosol | 4.2.1.10 | - | -
Shikimate:NADP+ 5-oxidoreductase | NADP + Shikimate ⇌ NADPH + H+ + 3-Dehydroshikimate | cytosol | 1.1.1.25, 1.1.1.282 | - | -
(1S,2R)-1-C-(indol-3-yl)glycerol 3-phosphate | Glyceraldehyde3-phosphate + indol → Indoleglycerol phosphate | cytosol | 4.1.2.8, 4.2.1.20 | - | -
ATP:shikimate 3-phosphotransferase | ATP + Shikimate → ADP + 3-phosphoshikimate | cytosol | 2.7.1.71 | - | -
Phosphoenolpyruvate:3-phosphoshikimate | Phosphoenolpyruvate + 3-phosphoshikimate ⇌ Phosphate + H+ + 5-O--1-Carboxyvinyl-3-phosphoshikimate | cytosol | 2.5.1.19 | - | -
5-O-(1-Carboxyvinyl)-3-phosphoshikimate phosphate-lyase | 5-O--1-Carboxyvinyl-3-phosphoshikimate → Phosphate + H+ + Chorismate | cytosol | 4.2.3.5 | - | -
Chorismate pyruvatemutase | Chorismate → Prephenate | cytosol | 5.4.99.5 | - | -

Subsystem: Phenylalanine, tyrosine and tryptophan biosynthesis